Transferases: transferring nitrogenous groups (EC 2.6) in the metabolic network rhea_STRR6 of Streptococcus pneumoniae (strain ATCC BAA-255 / R6)

- glutamine--fructose-6-phosphate transaminase (isomerizing): beta-D-fructose 6-phosphate + L-glutamine <=> alpha-D-glucosamine 6-phosphate + L-glutamate [generic compartment 1]. Genes: glmS. EC 2.6.1.16
